L-lysine degradation via saccharopine pathway in Muntiacus muntjak

Class: Amino-acid degradation. Proteins placed by automatic annotation (unreviewed entries).

Sub-pathway: glutaryl-CoA from L-lysine
Step 1 of 6: saccharopine dehydrogenase (NAD(+), L-glutamate-forming) (EC 1.5.1.9); saccharopine dehydrogenase (NADP(+), L-lysine-forming) (EC 1.5.1.8). Genes: FD754_020419 (A0A5N3V2X1)
  L-saccharopine + NAD(+) + H2O = (S)-2-amino-6-oxohexanoate + L-glutamate + NADH + H(+) [RHEA:24520]
  L-saccharopine + NADP(+) + H2O = L-lysine + 2-oxoglutarate + NADPH + H(+) [RHEA:19373]
Step 6 of 6: dihydrolipoyllysine-residue succinyltransferase (EC 2.3.1.61). Genes: FD754_020299 (A0A5N3V2K6)
  N(6)-[(R)-dihydrolipoyl]-L-lysyl-[protein] + succinyl-CoA = N(6)-[(R)-S(8)-succinyldihydrolipoyl]-L-lysyl-[protein] + CoA [RHEA:15213]
